Ribosome biogenesis in eukaryotes - Neodiprion virginianus
KEGG pathway nvg03008
Organism: Neodiprion virginianus (Eukaryotes > Animals > Insects > Hymenoptera)
Projected from a reference pathway through KEGG orthologs, so not all of it need apply to this organism.
Only part of this genome's gene assignments is listed here.
Class: Genetic Information Processing > Translation

Genes
- Pop1 (124305720): ribonucleases P/MRP protein subunit POP1 [K01164; EC 3.1.26.5]
- 124304188: small subunit ribosomal RNA [K01979]
- 124304192: small subunit ribosomal RNA [K01979]
- 124304194: small subunit ribosomal RNA [K01979]
- 124304198: small subunit ribosomal RNA [K01979]
- 124309709: small subunit ribosomal RNA [K01979]
- 124309714: small subunit ribosomal RNA [K01979]
- 124309780: small subunit ribosomal RNA [K01979]
- 124309783: small subunit ribosomal RNA [K01979]
- 124309796: small subunit ribosomal RNA [K01979]
- 124309813: small subunit ribosomal RNA [K01979]
- 124309842: small subunit ribosomal RNA [K01979]
- 124309852: small subunit ribosomal RNA [K01979]
- 124309881: small subunit ribosomal RNA [K01979]
- 124309920: small subunit ribosomal RNA [K01979]
- 124309927: small subunit ribosomal RNA [K01979]
- 124309932: small subunit ribosomal RNA [K01979]
- 124309935: small subunit ribosomal RNA [K01979]
- 124309954: small subunit ribosomal RNA [K01979]
- 124309969: small subunit ribosomal RNA [K01979]
- 124310003: small subunit ribosomal RNA [K01979]
- 124310054: small subunit ribosomal RNA [K01979]
- 124309972: large subunit ribosomal RNA [K01982]
- 124304246: 5.8S ribosomal RNA [K01986]
- 124304252: 5.8S ribosomal RNA [K01986]
- 124304255: 5.8S ribosomal RNA [K01986]
- 124304256: 5.8S ribosomal RNA [K01986]
- 124309753: 5.8S ribosomal RNA [K01986]
- 124309792: 5.8S ribosomal RNA [K01986]
- 124309886: 5.8S ribosomal RNA [K01986]
- 124310011: 5.8S ribosomal RNA [K01986]
- 124310045: 5.8S ribosomal RNA [K01986]
- CkIIalpha (124304857): casein kinase II subunit alpha [K03097; EC 2.7.11.1]
- CkIIbeta (124299918): casein kinase II subunit beta [K03115]
- eIF6 (124304489): translation initiation factor 6 [K03264]
- Pop4 (124299871): ribonuclease P protein subunit p29 isoform X1 [K03538; EC 3.1.26.5]
- Rpp30 (124297895): ribonuclease P protein subunit p30 isoform X1 [K03539; EC 3.1.26.5]
- drosha (124302036): ribonuclease III [K03685; EC 3.1.26.3]
- Non1 (124303501): nucleolar GTP-binding protein [K06943]
- RIOK1 (124296983): serine/threonine-protein kinase RIO1 [K07178; EC 2.7.11.1]
- RIOK2 (124300086): serine/threonine-protein kinase RIO2 [K07179; EC 2.7.11.1]
- Nmd3 (124302579): 60S ribosomal export protein NMD3 [K07562]
- Ran (124297383): GTP-binding nuclear protein Ran [K07936]
- Rtc1 (124310400): RNA 3'-terminal phosphate cyclase-like protein [K11108]
- Gar1 (124301832): H/ACA ribonucleoprotein complex subunit 1 [K11128]
- NHP2 (124300226): H/ACA ribonucleoprotein complex subunit 2 [K11129]
- Nop10 (124309559): H/ACA ribonucleoprotein complex subunit 3 [K11130]
- Nop60B (124310518): H/ACA ribonucleoprotein complex subunit 4 [K11131; EC 5.4.99.-]
- 124297297: RNA-binding protein NOB1 [K11883]
- pcm (124304117): 5'-3' exoribonuclease 1 isoform X1 [K12618; EC 3.1.13.-]
- Rat1 (124304840): 5'-3' exoribonuclease 2 homolog isoform X1 [K12619; EC 3.1.13.-]
- hoip (124296995): U4/U6 small nuclear ribonucleoprotein SNU13 [K12845]
- 124305123: oligoribonuclease [K13288; EC 3.1.-.-]
- 124304576: nuclear RNA export factor 1-like [K14284]
- Nxt1 (124297911): NTF2-related export protein 1/2 [K14285]
- emb (124300063): exportin-1 [K14290]
- l(1)G0020 (124307708): N-acetyltransferase 10 [K14521; EC 2.3.1.-]
- Rpp25 (124305264): ribonuclease P protein subunit p25-like protein isoform X1 [K14525; EC 3.1.26.5]
- Rpp20 (124302475): ribonuclease P protein subunit p20 isoform X1 [K14527; EC 3.1.26.5]
- 124298858: ribonuclease P protein subunit p40-like [K14530; EC 3.1.26.5]
- 124302994: ribosome assembly protein 1 [K14536; EC 3.6.5.-]
- Ns2 (124306712): nuclear GTP-binding protein [K14537]
- Ns1 (124303978): nuclear GTP-binding protein [K14538]
- Ns3 (124303032): large subunit GTPase 1 [K14539; EC 3.6.1.-]
- Mat89Ba (124307083): U3 small nucleolar RNA-associated protein 22 [K14544]
- 124300413: ribosomal RNA-processing protein 7 [K14545]
- 124309665: U3 small nucleolar RNA-associated protein 5 [K14546]
- l(3)72Dn (124309339): U3 small nucleolar RNA-associated protein 4 [K14548]
- 124300140: U3 small nucleolar RNA-associated protein 15 [K14549]
- l(2)k09022 (124306061): U3 small nucleolar RNA-associated protein 10 [K14550]
- l(2)05287 (124305783): NET1-associated nuclear protein 1 (U3 small nucleolar RNA-associated protein 17) [K14552]
- wcd (124298877): U3 small nucleolar RNA-associated protein 18 [K14553]
- 124310351: U3 small nucleolar RNA-associated protein 21 [K14554]
- 124304560: U3 small nucleolar RNA-associated protein 13 [K14555]
- 124297409: U3 small nucleolar RNA-associated protein 12 [K14556]
- 124307615: U3 small nucleolar RNA-associated protein 6 [K14557]
- 124307044: periodic tryptophan protein 2 [K14558]
- 124300123: U3 small nucleolar RNA-associated protein MPP10 [K14559]
- 124300602: U3 small nucleolar ribonucleoprotein protein IMP3 [K14560]
- 124304002: U3 small nucleolar ribonucleoprotein protein IMP4 [K14561]
- Fib (124308545): rRNA 2'-O-methyltransferase fibrillarin [K14563; EC 2.1.1.-]
- Nop56 (124301666): nucleolar protein 56 [K14564]
- nop5 (124299190): nucleolar protein 58 [K14565]
- Bka (124299776): U3 small nucleolar RNA-associated protein 24 [K14566]
- 124302917: rRNA small subunit pseudouridine methyltransferase Nep1 [K14568; EC 2.1.1.260]
- 124298897: ribosome biogenesis protein BMS1 [K14569]
- Rexo5 (124306200): RNA exonuclease [K14570; EC 3.1.-.-]
- smid (124299154): ribosome biogenesis ATPase [K14571]
- 124300689: midasin [K14572]
- 124307006: nucleolar protein 4 [K14573]
- Sbds (124305279): ribosome maturation protein SDO1 [K14574]
- 124299878: ATPase family gene 2 protein homolog A [K14575]
- Ak6 (124309629): adenylate kinase [K18532; EC 2.7.4.3]
